A KEGG organism pathway
Organism: Chlorobaculum limnaeum (Prokaryotes > Bacteria > Chlorobiota > Chlorobaculum)
Genes are placed on KEGG's reference pathway by orthology. The organism may not use every step.

[Reaction sequence 1]
Step 1: L-Serine <=> O-Acetyl-L-serine. L-Serine + Acetyl-CoA <=> O-Acetyl-L-serine + CoA (R00586, EC 2.3.1.30). Catalysed by serine O-acetyltransferase: BIU88_03525, BIU88_08570, BIU88_08605.
Step 2: O-Acetyl-L-serine + Hydrogen sulfide => L-Cysteine. O-Acetyl-L-serine + Hydrogen sulfide <=> L-Cysteine + Acetate (R00897, EC 2.5.1.47). Catalysed by cysteine synthase: BIU88_07645.

[Reaction sequence 2 (genes listed for only part of it)]
Step 1: L-Aspartate => 4-Phospho-L-aspartate. ATP + L-Aspartate <=> ADP + 4-Phospho-L-aspartate (R00480, EC 2.7.2.4). Catalysed by aspartate kinase: BIU88_11570; bifunctional aspartokinase / homoserine dehydrogenase 1: BIU88_10885.
Step 2: 4-Phospho-L-aspartate => L-Aspartate 4-semialdehyde. L-Aspartate 4-semialdehyde + Orthophosphate + NADP+ <=> 4-Phospho-L-aspartate + NADPH + H+ (R02291, EC 1.2.1.11). Catalysed by aspartate-semialdehyde dehydrogenase: BIU88_10470.
Step 3: L-Aspartate 4-semialdehyde <=> L-Homoserine. L-Homoserine + NAD+ <=> L-Aspartate 4-semialdehyde + NADH + H+ (R01773, EC 1.1.1.3). Catalysed by bifunctional aspartokinase / homoserine dehydrogenase 1: BIU88_10885. Alternatively: L-Homoserine + NADP+ <=> L-Aspartate 4-semialdehyde + NADPH + H+ (R01775, EC 1.1.1.3). Catalysed by bifunctional aspartokinase / homoserine dehydrogenase 1: BIU88_10885.
Step 4: L-Homoserine <=> O-Succinyl-L-homoserine. Succinyl-CoA + L-Homoserine <=> CoA + O-Succinyl-L-homoserine (R01777, EC 2.3.1.46). Catalysed by homoserine O-acetyltransferase/O-succinyltransferase: BIU88_07975.
Step 5: O-Succinyl-L-homoserine => L-Cystathionine. O-Succinyl-L-homoserine + L-Cysteine <=> L-Cystathionine + Succinate (R03260, EC 2.5.1.48). Catalysed by cystathionine gamma-synthase: BIU88_07610.
Step 6: From the product of step 3: L-Homoserine => O-Phospho-L-homoserine. ATP + L-Homoserine <=> ADP + O-Phospho-L-homoserine (R01771, EC 2.7.1.39). Catalysed by homoserine kinase: BIU88_10900.
Step 7: O-Phospho-L-homoserine => L-Cystathionine. Reaction R13363. No gene is listed for this step.
Step 8: L-Cystathionine => L-Homocysteine. Reaction R01286. No gene is listed for this step.
Step 9: L-Homocysteine => L-Methionine. 5-Methyltetrahydrofolate + L-Homocysteine <=> Tetrahydrofolate + L-Methionine (R00946, EC 2.1.1.13). Catalysed by 5-methyltetrahydrofolate--homocysteine methyltransferase: BIU88_10095.

[Reaction sequence 3 (genes listed for only part of it)]
Step 1: L-Methionine => S-Adenosyl-L-methionine. Orthophosphate + Diphosphate + S-Adenosyl-L-methionine <=> ATP + L-Methionine + H2O (R00177, EC 2.5.1.6). Catalysed by S-adenosylmethionine synthetase: BIU88_07510, BIU88_08460.
Step 2: S-Adenosyl-L-methionine => S-Adenosyl-L-homocysteine. Reaction R04858. No gene is listed for this step.
Step 3: S-Adenosyl-L-homocysteine => L-Homocysteine. S-Adenosyl-L-homocysteine + H2O <=> Adenosine + L-Homocysteine (R00192, EC 3.13.2.1). Catalysed by adenosylhomocysteinase: BIU88_07515.
Step 4: L-Serine + L-Homocysteine => L-Cystathionine. L-Serine + L-Homocysteine <=> L-Cystathionine + H2O (R01290, EC 4.2.1.22). Catalysed by cystathionine beta-synthase: BIU88_10440.

[Further reactions]
- 5'-Methylthioadenosine => S-Methyl-5-thio-D-ribose 1-phosphate. 5'-Methylthioadenosine + Orthophosphate <=> Adenine + S-Methyl-5-thio-D-ribose 1-phosphate (R01402, EC 2.4.2.28). Catalysed by purine-nucleoside/S-methyl-5'-thioadenosine phosphorylase / adenosine deaminase: BIU88_12510.
- S-Methyl-5-thio-D-ribose 1-phosphate <=> S-Methyl-5-thio-D-ribulose 1-phosphate (R04420, EC 5.3.1.23). Catalysed by methylthioribose-1-phosphate isomerase: BIU88_01895.
- Methanethiol => L-Methionine. O-Acetyl-L-homoserine + Methanethiol <=> L-Methionine + Acetate (R00651, EC 2.5.1.49). Catalysed by O-acetylhomoserine (thiol)-lyase: BIU88_07980.
- L-Homoserine => O-Acetyl-L-homoserine. Acetyl-CoA + L-Homoserine <=> CoA + O-Acetyl-L-homoserine (R01776, EC 2.3.1.31). Catalysed by homoserine O-acetyltransferase/O-succinyltransferase: BIU88_07975.
- O-Acetyl-L-homoserine => L-Homocysteine. O-Acetyl-L-homoserine + Hydrogen sulfide <=> L-Homocysteine + Acetate (R01287, EC 2.5.1.49). Catalysed by O-acetylhomoserine (thiol)-lyase: BIU88_07980.
- O-Acetyl-L-homoserine => L-Homocysteine. O-Acetyl-L-homoserine + Thiosulfate + Thioredoxin + H+ <=> L-Homocysteine + Sulfite + Thioredoxin disulfide + Acetate (R02026). Catalysed by cystathionine gamma-synthase: BIU88_07610; O-acetylhomoserine (thiol)-lyase: BIU88_07980.
- O-Acetyl-L-homoserine => L-Cystathionine. O-Acetyl-L-homoserine + L-Cysteine <=> L-Cystathionine + Acetate (R03217, EC 2.5.1.48). Catalysed by cystathionine gamma-synthase: BIU88_07610.
- O-Succinyl-L-homoserine => 2-Oxobutanoate. O-Succinyl-L-homoserine + H2O <=> 2-Oxobutanoate + Succinate + Ammonia (R00999, EC 2.5.1.48). Catalysed by cystathionine gamma-synthase: BIU88_07610.
- 2-Oxobutanoate <=> (S)-2-Aminobutanoate. (S)-2-Aminobutanoate + 2-Oxoglutarate <=> 2-Oxobutanoate + L-Glutamate (R10991, EC 2.6.1.42). Catalysed by branched-chain amino acid aminotransferase: BIU88_02670.
- O-Succinyl-L-homoserine => L-Homocysteine. O-Succinyl-L-homoserine + Hydrogen sulfide <=> L-Homocysteine + Succinate (R01288, EC 2.5.1.48). Catalysed by cystathionine gamma-synthase: BIU88_07610.
- 3-Sulfino-L-alanine => 3-Sulfinylpyruvate. 3-Sulfino-L-alanine + 2-Oxoglutarate <=> 3-Sulfinylpyruvate + L-Glutamate (R02619, EC 2.6.1.1). Catalysed by aspartate aminotransferase: BIU88_06275.
- L-Cysteine <=> Mercaptopyruvate. L-Cysteine + 2-Oxoglutarate <=> Mercaptopyruvate + Glutamate (R00896, EC 2.6.1.1). Catalysed by aspartate aminotransferase: BIU88_06275.
- L-Cysteate <=> 3-Sulfopyruvate. L-Cysteate + 2-Oxoglutarate <=> 3-Sulfopyruvate + L-Glutamate (R02433, EC 2.6.1.1). Catalysed by aspartate aminotransferase: BIU88_06275.
- O-Phospho-L-serine => L-Cysteine. O-Phospho-L-serine + Hydrogen sulfide <=> L-Cysteine + Orthophosphate (R07274, EC 2.5.1.47). Catalysed by cysteine synthase: BIU88_07645.
- (2R)-3-Sulfolactate <=> 3-Sulfopyruvate. (2R)-3-Sulfolactate + NAD+ <=> 3-Sulfopyruvate + NADH + H+ (R07136, EC 1.1.1.37). Catalysed by malate dehydrogenase: BIU88_03150.

Name of this pathway: Cysteine and methionine metabolism - Chlorobaculum limnaeum
KEGG pathway clz00270
Class: Metabolism > Amino acid metabolism

[Modules complete in this genome]
- Cysteine biosynthesis, serine => cysteine (M00021)
